Pathway: Exopolysaccharide biosynthesis - Crinalium epipsammum
KEGG pathway cep00543
Organism: Crinalium epipsammum (Prokaryotes > Bacteria > Cyanobacteriota > Crinalium)
Projected from a reference pathway through KEGG orthologs, so not all of it need apply to this organism.
Class: Metabolism > Glycan biosynthesis and metabolism

Extracellular polysaccharides or exopolysaccharides (EPS) are diverse macromolecules synthesized by microorganisms and secreted into the surrounding environment. Major parts of biofilms for bacterial communities are formed by exopolysaccharides, such as colonic acid, alginate, Psl polysaccharide, poly-N-acetyl-glucosamine and vibrio polysaccharide. Other examples of EPSs include amylovoran and stewartan in plant-pathogenic bacteria, as well as industrially used xanthan.

Genes:
- Cri9333_1893: glycosyl transferase family 4 [K02851; EC 2.7.8.33, 2.7.8.35]
- Cri9333_0951: membrane bound O-acyl transferase MBOAT family protein [K19294]
- Cri9333_3621: serine O-acetyltransferase [K00640; EC 2.3.1.30]
